Pathway: Glutathione metabolism - Nitrosopumilus maritimus
KEGG pathway nmr00480
Organism: Nitrosopumilus maritimus (Prokaryotes > Archaea > Nitrososphaerota > Nitrosopumilus)
Projected from a reference pathway through KEGG orthologs, so not all of it need apply to this organism.
Class: Metabolism > Metabolism of other amino acids

Reactions
  Glutathione => Cys-Gly + L-Glutamate. Glutathione + H2O <=> Cys-Gly + L-Glutamate (R00494, EC 3.4.19.13). Catalysed by gamma-glutamyltranspeptidase / glutathione hydrolase: Nmar_1004.
  Cys-Gly => Glycine + L-Cysteine. Cys-Gly + H2O <=> L-Cysteine + Glycine (R00899, EC 3.4.11.1). Catalysed by leucyl aminopeptidase: Nmar_0296.
  Glutathione + L-Amino acid => (5-L-Glutamyl)-L-amino acid + Cys-Gly. Glutathione + L-Amino acid <=> Cys-Gly + (5-L-Glutamyl)-L-amino acid (R01262, EC 2.3.2.2). Catalysed by gamma-glutamyltranspeptidase / glutathione hydrolase: Nmar_1004.
  R-S-Glutathione => R-S-Cysteinylglycine + L-Glutamate. R-S-Glutathione + H2O <=> R-S-Cysteinylglycine + L-Glutamate (R03916, EC 2.3.2.2). Catalysed by gamma-glutamyltranspeptidase / glutathione hydrolase: Nmar_1004.
  R-S-Cysteinylglycine => S-Substituted L-cysteine + Glycine. R-S-Cysteinylglycine + H2O <=> S-Substituted L-cysteine + Glycine (R04951, EC 3.4.11.1). Catalysed by leucyl aminopeptidase: Nmar_0296.
